Pentose phosphate pathway in Leptospira interrogans serovar Lai 56601

Genome GCF_000092565.1 (Spirochaetota); 4 of 8 orthologous groups present.

- Pgl, 6-phosphogluconolactonase (COG0363; EC 3.1.1.31): LA_RS06680 (WP_000547428.1, 219 aa)
- Rpe, Ribulose-5-phosphate 3-epimerase (COG0036; EC 5.1.3.1): LA_RS09970 (WP_000702819.1, 215 aa)
- RpiB, Ribose 5-phosphate isomerase B (COG0698; EC 5.3.1.6): LA_RS01590 (WP_000719443.1, 145 aa)
- TalB, Transaldolase (COG0176; EC 2.2.1.2): LA_RS09510 (WP_000424879.1, 214 aa)
Not found in this genome: Zwf (COG0364), Gnd (COG0362), RpiA (COG0120), TktA (COG0021)
